Carbohydrate-active enzymes of one genome, by CAZy family (locus or protein name [GenBank protein]).
Glycoside Hydrolases (GH) in 19 proteins; GlycosylTransferases (GT) in 25 proteins; Polysaccharide Lyases (PL) in 2 proteins; Carbohydrate Esterases (CE) in 3 proteins; Carbohydrate-Binding Modules (CBM) in 5 proteins

GH3
  N5O83_15895 (BglX) [WGG19921.1]
  N5O83_15220 (NagZ) [WGG19799.1]
GH23
  N5O83_03025 [WGG21687.1]
  N5O83_15300 [WGG19814.1]
  N5O83_16940 (MltF) [WGG20107.1]
  N5O83_12640 [WGG19365.1]
  N5O83_07010 [WGG22413.1]
GH23+CBM50+CBM50+CBM50
  N5O83_10630 [WGG23039.1]
GH24
  N5O83_14045 [WGG19594.1]
  N5O83_13460 [WGG19493.1]
GH33
  N5O83_00455 [WGG21212.1]
GH73
  N5O83_08295 (FlgJ) [WGG22636.1]
GH103
  N5O83_18625 (MltB) [WGG20403.1]
  N5O83_18595 [WGG20397.1]
GH114
  N5O83_01080 [WGG21323.1]
GH166+CE21
  N5O83_00780 [WGG23327.1]
GH186
  N5O83_15890 [WGG19920.1]
GHnc
  N5O83_14875 (MltG) [WGG19737.1]
  N5O83_18620 [WGG20402.1]
GT2
  N5O83_02485 [WGG21585.1]
  N5O83_02500 [WGG21588.1]
  N5O83_15885 (MdoH) [WGG19919.1]
  N5O83_02475 [WGG21583.1]
  N5O83_20220 [WGG20686.1]
GT4
  N5O83_13245 [WGG19459.1]
  N5O83_02445 [WGG21577.1]
  N5O83_13225 [WGG19455.1]
  N5O83_04585 [WGG21975.1]
  N5O83_13220 [WGG19454.1]
  N5O83_09125 [WGG22778.1]
GT4+GTnc
  N5O83_13240 [WGG19458.1]
GT9
  N5O83_02435 (WaaF) [WGG21575.1]
  N5O83_02440 (RfaC) [WGG21576.1]
GT19
  N5O83_07500 (LpxB) [WGG22507.1]
GT20
  N5O83_15565 (GgpS) [WGG19863.1]
GT28
  N5O83_04305 (MurG) [WGG21921.1]
GT30
  N5O83_02570 (WaaA) [WGG21602.1]
GT51
  N5O83_03435 (PbpC) [WGG21766.1]
  N5O83_17465 (MrcB) [WGG20196.1]
  N5O83_02270 [WGG21542.1]
GT104
  N5O83_11970 (EarP) [WGG19245.1]
GT119
  N5O83_04300 (FtsW) [WGG21920.1]
  N5O83_18630 (RodA) [WGG23298.1]
PL7
  N5O83_11130 (fragment) [WGG23129.1]
  N5O83_11125 (fragment) [WGG23242.1]
CE4
  N5O83_08730 (PuuE) [WGG22709.1]
CE11
  N5O83_04335 (LpxC) [WGG21926.1]
CBM50
  N5O83_02675 [WGG21622.1]
  N5O83_01600 (LysM) [WGG21419.1]
  N5O83_00115 [WGG21147.1]
  N5O83_07595 [WGG23205.1]

Together, these records describe Ectopseudomonas oleovorans GD04132.